CDP-diacylglycerol biosynthesis in Chitinimonas taiwanensis DSM 18899

Class: Phospholipid metabolism. Proteins placed by automatic annotation (unreviewed entries).

Sub-pathway: CDP-diacylglycerol from sn-glycerol 3-phosphate
Step 1 of 3: glycerol-3-phosphate 1-O-acyltransferase (EC 2.3.1.15). Genes: plsB (SAMN02745887_00166, A0A1K2H3X5)
  sn-glycerol 3-phosphate + an acyl-CoA = a 1-acyl-sn-glycero-3-phosphate + CoA [RHEA:15325]
Step 3 of 3: phosphatidate cytidylyltransferase (EC 2.7.7.41). Genes: SAMN02745887_03538 (A0A1K2HRN7)
  a 1,2-diacyl-sn-glycero-3-phosphate + CTP + H(+) = a CDP-1,2-diacyl-sn-glycerol + diphosphate [RHEA:16229]
